Tryptophan metabolism - Aquirufa lenticrescens
KEGG pathway alen00380
Organism: Aquirufa lenticrescens (Prokaryotes > Bacteria > Bacteroidota > Aquirufa)
Projected from a reference pathway through KEGG orthologs, so not all of it need apply to this organism.
Class: Metabolism > Amino acid metabolism

[Reactions]
  3-Hydroxyanthranilate => Cinnavalininate. 2 3-Hydroxyanthranilate + 4 Oxygen <=> Cinnavalininate + 2 Superoxide + 2 Hydrogen peroxide + 2 H+ (R02670, EC 1.11.1.21). Catalysed by catalase-peroxidase: katG (G9X62_05965).
  Indole-3-acetaldehyde => Indole-3-acetate. Indole-3-acetaldehyde + NAD+ + H2O <=> Indole-3-acetate + NADH + H+ (R02678, EC 1.2.1.3). Catalysed by aldehyde dehydrogenase (NAD+): G9X62_10160.
  2-Oxoadipate => Glutaryl-CoA. 2-Oxoadipate + CoA + NAD+ <=> Glutaryl-CoA + CO2 + NADH + H+ (R01933, EC 1.2.1.-). Catalysed by dihydrolipoyl dehydrogenase: lpdA (G9X62_07225), lpdA (G9X62_08775); 2-oxoglutarate dehydrogenase E2 component (dihydrolipoamide succinyltransferase): odhB (G9X62_08770), G9X62_10000.
  5-Hydroxyindoleacetaldehyde => 5-Hydroxyindoleacetate. 5-Hydroxyindoleacetaldehyde + NAD+ + H2O <=> 5-Hydroxyindoleacetate + H+ + NADH (R04903, EC 1.2.1.3). Catalysed by aldehyde dehydrogenase (NAD+): G9X62_10160.
